A KEGG organism pathway
Organism: Priestia flexa (Prokaryotes > Bacteria > Bacilli > Priestia)
Derived from the reference map by orthology, which does not show that the pathway is active here.

## Reaction sequence 1
1) GTP => 2,5-Diamino-6-(5-phospho-D-ribosylamino)pyrimidin-4(3H)-one. GTP + 4 H2O <=> Formate + 2,5-Diamino-6-(5-phospho-D-ribosylamino)pyrimidin-4(3H)-one + 2 Orthophosphate (R00425, EC 3.5.4.25). Catalysed by GTP cyclohydrolase II: BC359_13360; 3,4-dihydroxy 2-butanone 4-phosphate synthase / GTP cyclohydrolase II: BC359_14570.
2) 2,5-Diamino-6-(5-phospho-D-ribosylamino)pyrimidin-4(3H)-one => 5-Amino-6-(5'-phosphoribosylamino)uracil. 2,5-Diamino-6-(5-phospho-D-ribosylamino)pyrimidin-4(3H)-one + H2O <=> 5-Amino-6-(5'-phosphoribosylamino)uracil + Ammonia (R03459, EC 3.5.4.26). Catalysed by diaminohydroxyphosphoribosylaminopyrimidine deaminase / 5-amino-6-(5-phosphoribosylamino)uracil reductase: BC359_13355.
3) 5-Amino-6-(5'-phosphoribosylamino)uracil => 5-Amino-6-(5'-phospho-D-ribitylamino)uracil. 5-Amino-6-(5'-phospho-D-ribitylamino)uracil + NADP+ <=> 5-Amino-6-(5'-phosphoribosylamino)uracil + NADPH + H+ (R03458, EC 1.1.1.193). Catalysed by diaminohydroxyphosphoribosylaminopyrimidine deaminase / 5-amino-6-(5-phosphoribosylamino)uracil reductase: BC359_13355.
4) 5-Amino-6-(5'-phospho-D-ribitylamino)uracil => 5-Amino-6-(1-D-ribitylamino)uracil. 5-Amino-6-(5'-phospho-D-ribitylamino)uracil + H2O <=> 5-Amino-6-(1-D-ribitylamino)uracil + Orthophosphate (R07280, EC 3.1.3.104). Catalysed by 5-amino-6-(5-phospho-D-ribitylamino)uracil phosphatase: BC359_08495.
5) New starting compound: D-Ribulose 5-phosphate => L-3,4-Dihydroxybutan-2-one 4-phosphate. D-Ribulose 5-phosphate <=> L-3,4-Dihydroxybutan-2-one 4-phosphate + Formate (R07281, EC 4.1.99.12). Catalysed by 3,4-dihydroxy 2-butanone 4-phosphate synthase / GTP cyclohydrolase II: BC359_14570.
6) 5-Amino-6-(1-D-ribitylamino)uracil + L-3,4-Dihydroxybutan-2-one 4-phosphate => 6,7-Dimethyl-8-(D-ribityl)lumazine. 5-Amino-6-(1-D-ribitylamino)uracil + L-3,4-Dihydroxybutan-2-one 4-phosphate <=> 6,7-Dimethyl-8-(D-ribityl)lumazine + 2 H2O + Orthophosphate (R04457, EC 2.5.1.78). Catalysed by 6,7-dimethyl-8-ribityllumazine synthase: BC359_14565.
7) 6,7-Dimethyl-8-(D-ribityl)lumazine => Riboflavin. 2 6,7-Dimethyl-8-(D-ribityl)lumazine <=> Riboflavin + 5-Amino-6-(1-D-ribitylamino)uracil (R00066, EC 2.5.1.9). Catalysed by riboflavin synthase: BC359_14575.
8) Riboflavin => FMN. ATP + Riboflavin <=> ADP + FMN (R00549, EC 2.7.1.26). Catalysed by riboflavin kinase / FMN adenylyltransferase: BC359_07030.
9) FMN => FAD. ATP + FMN <=> Diphosphate + FAD (R00161, EC 2.7.7.2). Catalysed by riboflavin kinase / FMN adenylyltransferase: BC359_07030.

## Further reactions
* FMN => Reduced FMN. Reduced FMN + NADP+ <=> FMN + NADPH + H+ (R05706, EC 1.5.1.38). Catalysed by FMN reductase (NADPH): BC359_09735.
* Dimethylallyl diphosphate => Dimethylallyl phosphate. Dimethylallyl diphosphate + H2O <=> Dimethylallyl phosphate + Orthophosphate (R12896, EC 3.6.1.-). Catalysed by ADP-ribose diphosphatase: BC359_05735.
* Prenol => Dimethylallyl phosphate. Prenol + ATP <=> Dimethylallyl phosphate + ADP (R12897, EC 2.7.1.-). Catalysed by hydroxyethylthiazole kinase: BC359_12590.

## Compounds on the reference map, across all species
FAD; GTP; FMN; D-Ribulose 5-phosphate; Dimethylallyl diphosphate; Riboflavin; Ribitol; Reduced riboflavin; 5-Amino-6-(5'-phosphoribosylamino)uracil; 2,5-Diamino-6-(5-phospho-D-ribosylamino)pyrimidin-4(3H)-one; FADH2; Prenol; Lumichrome; Reduced FMN; Dimethylbenzimidazole; 6,7-Dimethyl-8-(D-ribityl)lumazine; 5-Amino-6-(5'-phospho-D-ribitylamino)uracil; 5-Amino-6-(1-D-ribitylamino)uracil; 7-Hydroxy-6-methyl-8-ribityllumazine; L-3,4-Dihydroxybutan-2-one 4-phosphate; 2-Amino-5-formylamino-6-(5-phospho-D-ribosylamino)pyrimidin-4(3H)-one; 2,5-Diamino-6-(5-phospho-D-ribitylamino)pyrimidin-4(3H)-one; Dimethylallyl phosphate; Prenylated FMNH2

This pathway is Riboflavin metabolism - Priestia flexa.
KEGG pathway bfx00740
Class: Metabolism > Metabolism of cofactors and vitamins

## Modules complete in this genome
* Riboflavin biosynthesis, plants and bacteria, GTP => riboflavin/FMN/FAD (M00125)

## Related pathways
* Pentose phosphate pathway; Pentose and glucuronate interconversions; Purine metabolism; Porphyrin metabolism; Terpenoid backbone biosynthesis
